Peptidoglycan biosynthesis in Sphingobium chungbukense

Class: Cell wall biogenesis. Proteins placed by automatic annotation (unreviewed entries).

Member: D-alanine--D-alanine ligase (EC 6.3.2.4). Genes: ddl (YP76_16710, A0A0M3AQM7)
  2 D-alanine + ATP = D-alanyl-D-alanine + ADP + phosphate + H(+) [RHEA:11224]
Member: UDP-N-acetylmuramate dehydrogenase (EC 1.3.1.98). Genes: murB (YP76_16715, A0A0M3AM64)
  UDP-N-acetyl-alpha-D-muramate + NADP(+) = UDP-N-acetyl-3-O-(1-carboxyvinyl)-alpha-D-glucosamine + NADPH + H(+) [RHEA:12248]
Member: glutamate racemase (EC 5.1.1.3). Genes: murI (YP76_07330, A0A0M3ASB5)
  L-glutamate = D-glutamate [RHEA:12813]
Member: UDP-N-acetylmuramoyl-L-alanine--D-glutamate ligase (EC 6.3.2.9). Genes: murD (YP76_16740, A0A0M3AM69)
  UDP-N-acetyl-alpha-D-muramoyl-L-alanine + D-glutamate + ATP = UDP-N-acetyl-alpha-D-muramoyl-L-alanyl-D-glutamate + ADP + phosphate + H(+) [RHEA:16429]
Member: UDP-N-acetylglucosamine 1-carboxyvinyltransferase (EC 2.5.1.7). Genes: murA (YP76_10475, A0A0M3AR66)
  phosphoenolpyruvate + UDP-N-acetyl-alpha-D-glucosamine = UDP-N-acetyl-3-O-(1-carboxyvinyl)-alpha-D-glucosamine + phosphate [RHEA:18681]
Member: UDP-N-acetylmuramate--L-alanine ligase (EC 6.3.2.8). Genes: murC (YP76_16725, A0A0M3ART2)
  UDP-N-acetyl-alpha-D-muramate + L-alanine + ATP = UDP-N-acetyl-alpha-D-muramoyl-L-alanine + ADP + phosphate + H(+) [RHEA:23372]
Member: UDP-N-acetylmuramoyl-L-alanyl-D-glutamate--2,6-diaminopimelate ligase (EC 6.3.2.13). Genes: murE (YP76_16755, A0A0M3AN12)
  UDP-N-acetyl-alpha-D-muramoyl-L-alanyl-D-glutamate + meso-2,6-diaminopimelate + ATP = UDP-N-acetyl-alpha-D-muramoyl-L-alanyl-gamma-D-glutamyl-meso-2,6-diaminopimelate + ADP + phosphate + H(+) [RHEA:23676]
Member: peptidoglycan glycosyltransferase (EC 2.4.99.28). Genes: YP76_24405 (A0A0M3AIC2), mtgA (YP76_07910, A0A0M3ASF4), mrdB (YP76_07730, A0A0M3ASH3), YP76_10585 (A0A0M3ATT9), YP76_02765 (A0A0M3AUP8)
  [GlcNAc-(1->4)-Mur2Ac(oyl-L-Ala-gamma-D-Glu-L-Lys-D-Ala-D-Ala)](n)-di-trans,octa-cis-undecaprenyl diphosphate + beta-D-GlcNAc-(1->4)-Mur2Ac(oyl-L-Ala-gamma-D-Glu-L-Lys-D-Ala-D-Ala)-di-trans,octa-cis-undecaprenyl diphosphate = [GlcNAc-(1->4)-Mur2Ac(oyl-L-Ala-gamma-D-Glu-L-Lys-D-Ala-D-Ala)](n+1)-di-trans,octa-cis-undecaprenyl diphosphate + di-trans,octa-cis-undecaprenyl diphosphate + H(+) [RHEA:23708]
Member: UDP-N-acetylmuramoyl-tripeptide--D-alanyl-D-alanine ligase (EC 6.3.2.10). Genes: murF (YP76_16750, A0A0M3ART6)
  D-alanyl-D-alanine + UDP-N-acetyl-alpha-D-muramoyl-L-alanyl-gamma-D-glutamyl-meso-2,6-diaminopimelate + ATP = UDP-N-acetyl-alpha-D-muramoyl-L-alanyl-gamma-D-glutamyl-meso-2,6-diaminopimeloyl-D-alanyl-D-alanine + ADP + phosphate + H(+) [RHEA:28374]
Member: phospho-N-acetylmuramoyl-pentapeptide-transferase (EC 2.7.8.13). Genes: mraY (YP76_16745, A0A0M3AMR2)
  UDP-N-acetyl-alpha-D-muramoyl-L-alanyl-gamma-D-glutamyl-meso-2,6-diaminopimeloyl-D-alanyl-D-alanine + di-trans,octa-cis-undecaprenyl phosphate = di-trans,octa-cis-undecaprenyl diphospho-N-acetyl-alpha-D-muramoyl-L-alanyl-D-glutamyl-meso-2,6-diaminopimeloyl-D-alanyl-D-alanine + UMP [RHEA:28386]
Member: undecaprenyldiphospho-muramoylpentapeptide beta-N-acetylglucosaminyltransferase (EC 2.4.1.227). Genes: murG (YP76_16730, A0A0M3AN07)
  di-trans,octa-cis-undecaprenyl diphospho-N-acetyl-alpha-D-muramoyl-L-alanyl-D-glutamyl-meso-2,6-diaminopimeloyl-D-alanyl-D-alanine + UDP-N-acetyl-alpha-D-glucosamine = di-trans,octa-cis-undecaprenyl diphospho-[N-acetyl-alpha-D-glucosaminyl-(1->4)]-N-acetyl-alpha-D-muramoyl-L-alanyl-D-glutamyl-meso-2,6-diaminopimeloyl-D-alanyl-D-alanine + UDP + H(+) [RHEA:31227]
Other members. Genes: YP76_15225 (A0A0M3ALH0), YP76_18865 (A0A0M3ALH8), YP76_21870 (A0A0M3AMC8), YP76_17025 (A0A0M3ARY0), YP76_09405 (A0A0M3AT82), YP76_06260 (A0A0M3AUE4), YP76_06640 (A0A0M3AUK2), YP76_02975 (A0A0M3AUY5), murJ (YP76_01525, A0A0M3AXU2)
